Vesicle trafficking > post-Golgi trafficking > clathrin coated vesicle (CCV) machinery > AP-3 cargo adaptor complex > large subunit beta (AP3B)
Dioscorea dumetorum, MapMan bin assignment (PLAZA 5.0)

Identifier: 22.3.1.4.2
Parent bin: Vesicle trafficking > post-Golgi trafficking > clathrin coated vesicle (CCV) machinery > AP-3 cargo adaptor complex

Genes assigned to this bin (3):
- DDU151G0022
- DDU153G0017
- DDU550G0282
